Organism: Lutibacter profundi LP1, genome GCF_001543325.1 (Bacteroidota); 1 of 2 orthologous groups of one pathway present.

- AsnB, Asparagine synthetase B (glutamine-hydrolyzing) (COG0367; EC 6.3.5.4): Lupro_RS11670 (WP_068210497.1, 554 aa), Lupro_RS11875 (WP_068210626.1, 475 aa)
  L-aspartate + L-glutamine + ATP + H2O = L-asparagine + L-glutamate + AMP + diphosphate + H(+)
Not found in this genome: AsnA (COG2502)

Pathway or system: Asparagine biosynthesis.
